RNA polymerase - Weissella diestrammenae
KEGG pathway wdi03020
Organism: Weissella diestrammenae (Prokaryotes > Bacteria > Bacilli > Weissella)
The steps and any description are KEGG's general ones. This genome's genes are matched to them by orthology.
Class: Genetic Information Processing > Transcription

[Genes]
rpoB (H9L19_04200): DNA-directed RNA polymerase subunit beta [K03043; EC 2.7.7.6]
rpoC (H9L19_04205): DNA-directed RNA polymerase subunit beta' [K03046; EC 2.7.7.6]
H9L19_02700: DNA-directed RNA polymerase subunit alpha [K03040; EC 2.7.7.6]
H9L19_06015: DNA-directed RNA polymerase subunit omega [K03060; EC 2.7.7.6]
rpoE (H9L19_02480): DNA-directed RNA polymerase subunit delta [K03048]
